AGORA2 Roseburia intestinalis ERR1022474: Propanoate metabolism
Organism: Roseburia intestinalis ERR1022474
3 reactions and 3 genes.

reaction | equation | compartment | EC | gene rule | PMID
2-Oxobutanoate formate lyase | 2-Oxobutanoate + CoA → Formate + Propanoyl-CoA | cytosol | 2.3.1.54 | ERR1022474.contigs.RAST.CDS.1885 | -
Phosphate acetyltransferase | phosphate + Propanoyl-CoA → CoA + Propanoyl phosphate | cytosol | 2.3.1.8 | ERR1022474.contigs.RAST.CDS.1166 | -
Propionate kinase | ADP + Propanoyl phosphate ⇌ ATP + Propionate | cytosol | 2.7.2.1 | ERR1022474.contigs.RAST.CDS.2650 | -

Genes: ERR1022474.contigs.RAST.CDS.1885, ERR1022474.contigs.RAST.CDS.2650, ERR1022474.contigs.RAST.CDS.1166